A KEGG organism pathway
Organism: Coxiella-like endosymbiont of Amblyomma americanum (Prokaryotes > Bacteria > other Gammaproteobacteria > unclassified Coxiellaceae)
Derived from the reference map by orthology, which does not show that the pathway is active here.
Only part of this genome's gene assignments is listed here.

Genes
- glyA (B1F76_00785): glycine hydroxymethyltransferase [K00600; EC 2.1.2.1]

The pathway described above: Folate transport and metabolism - Coxiella-like endosymbiont of Amblyomma americanum
KEGG pathway ceq04981
Class: Organismal Systems > Digestive system
